Organism: Amborella trichopoda
Source: MapMan bin assignment (PLAZA 5.0)

Genes assigned to this bin (3):
- ATR0051G007
- ATR0736G130
- ATR0763G179

MapMan bin: Multi-process regulation > RAM (Regulation of Ace2 and Morphogenesis) signalling > protein kinase component (NDR)
Identifier: 27.12.1
Parent bin: Multi-process regulation > RAM (Regulation of Ace2 and Morphogenesis) signalling
